EMBL GEMs Lactobacillus thailandensis DSM 22698 JCM 13996: Folate Metabolism
Organism: Lactobacillus thailandensis DSM 22698 JCM 13996
8 reactions and 3 genes.
The model file names no subsystems; reactions are grouped by the subsystem or pathway that their identifiers have in BiGG, VMH, KEGG or MetaCyc, so a group may be only a fragment of its pathway.

- 7,8-Dihydrofolate + Nicotinamide adenine dinucleotide phosphate <-> Nicotinamide adenine dinucleotide phosphate - reduced + Folate in the cytosol. Dihydrofolate reductase, no gene assigned.
- Glycolaldehyde + H2O + Nicotinamide adenine dinucleotide -> Glycolate + 2 H+ + Nicotinamide adenine dinucleotide - reduced in the cytosol. Glycolaldehyde dehydrogenase (EC 1.2.1.21), no gene assigned.
- 5,10-Methylenetetrahydrofolate + Nicotinamide adenine dinucleotide phosphate <-> 5,10-Methenyltetrahydrofolate + Nicotinamide adenine dinucleotide phosphate - reduced in the cytosol. Methylenetetrahydrofolate dehydrogenase (NADP) (EC 1.5.1.5), encoded by WP_054750538.1.
- H2O + 5,10-Methenyltetrahydrofolate <-> 10-Formyltetrahydrofolate + H+ in the cytosol. Methenyltetrahydrofolate cyclohydrolase (EC 3.5.4.9), encoded by WP_054750538.1.
- H2O + 5,10-Methenyltetrahydrofolate -> 5-Formyltetrahydrofolate + H+ in the cytosol. Tetrahydrofolate aminomethyltransferase (EC 2.1.2.10), encoded by WP_082383862.1.
- 5-Formyltetrahydrofolate + ATP -> ADP + 5,10-Methenyltetrahydrofolate + Phosphate in the cytosol. 5 formethyltetrahydrofolate cyclo ligase (EC 6.3.3.2), encoded by WP_082383895.1.
- 5-Formyltetrahydrofolate + L-Glutamate + H+ -> 5,6,7,8-Tetrahydrofolate + N-Formyl-L-glutamate in the cytosol. 5-Formyltetrahydrofolate (EC 2.1.2.5), no gene assigned.
- ATP + Formate + 5,6,7,8-Tetrahydrofolate -> 10-Formyltetrahydrofolate + ADP + Phosphate in the cytosol. Formate-tetrahydrofolate ligase (EC 6.3.4.3), encoded by WP_054750538.1.

Genes: WP_082383895.1, WP_054750538.1, WP_082383862.1